Polypeptide chain elongation in Penicillium subrubescens

Class: Protein biosynthesis. Proteins placed by automatic annotation (unreviewed entries).

Member. Genes: PENSUB_8241 (A0A1Q5TII7)
  ATP + H2O = ADP + phosphate + H(+) [RHEA:13065]
Other members. Genes: MEF1 (PENSUB_7825, A0A1Q5TJG9)
